Sphingolipid metabolism - Eriocheir sinensis (Chinese mitten crab)
KEGG pathway esn00600
Organism: Eriocheir sinensis (Chinese mitten crab) (Eukaryotes > Animals > other Arthropods > Crustaceans)
The steps and any description are KEGG's general ones. This genome's genes are matched to them by orthology.
Class: Metabolism > Lipid metabolism

[Sphingosine biosynthesis (module M00099, complete in this genome)]
Step 1: Palmitoyl-CoA => 3-Dehydrosphinganine. Palmitoyl-CoA + L-Serine <=> 3-Dehydrosphinganine + CoA + CO2 (R01281, EC 2.3.1.50). Catalysed by serine palmitoyltransferase: Spt-I (127006345), lace (127008785).
Step 2: 3-Dehydrosphinganine => Sphinganine. Sphinganine + NADP+ <=> 3-Dehydrosphinganine + NADPH + H+ (R02978, EC 1.1.1.102). Catalysed by 3-dehydrosphinganine reductase: Kdsr (127004903).
Step 3: Sphinganine => Dihydroceramide. Acyl-CoA + Sphinganine <=> CoA + Dihydroceramide (R06517, EC 2.3.1.291, 2.3.1.297, 2.3.1.298). Catalysed by sphingoid base N-palmitoyltransferase: 126981082, 126981083; very-long-chain ceramide synthase / ultra-long-chain ceramide synthase: 126981078.
Step 4: Dihydroceramide => N-Acylsphingosine. Dihydroceramide + 2 Ferrocytochrome b5 + Oxygen + 2 H+ <=> N-Acylsphingosine + 2 Ferricytochrome b5 + 2 H2O (R06519, EC 1.14.19.17). Catalysed by sphingolipid 4-desaturase/C4-monooxygenase: ifc (126995944).
Step 5: N-Acylsphingosine => Sphingosine. N-Acylsphingosine + H2O <=> Fatty acid + Sphingosine (R01494, EC 3.5.1.23). Catalysed by alkaline ceramidase: bwa (127006195); acid ceramidase: 126995407, 126997532; neutral ceramidase: CDase (126980842).

[Sphingosine degradation (module M00100, complete in this genome)]
Step 1: Sphingosine => Sphingosine 1-phosphate. Sphingosine + ATP <=> Sphingosine 1-phosphate + ADP (R01926, EC 2.7.1.91). Catalysed by sphingosine kinase: 126982987.
Step 2: Sphingosine 1-phosphate => Ethanolamine phosphate. Sphingosine 1-phosphate <=> Ethanolamine phosphate + Hexadecenal (R06516, EC 4.1.2.27). Catalysed by sphinganine-1-phosphate aldolase: Sply (126988717), 127007065.

[Further reactions]
  N-Acylsphingosine => Glucosylceramide. UDP-glucose + N-Acylsphingosine <=> UDP + Glucosylceramide (R01497, EC 2.4.1.80). Catalysed by ceramide glucosyltransferase: GlcT (126997020).
  Dihydroceramide => Sphinganine. Dihydroceramide + H2O <=> Fatty acid + Sphinganine (R06518, EC 3.5.1.23). Catalysed by acid ceramidase: 126995407, 126997532; neutral ceramidase: CDase.
  Sphinganine => Sphinganine 1-phosphate. ATP + Sphinganine <=> ADP + Sphinganine 1-phosphate (R02976, EC 2.7.1.91). Catalysed by sphingosine kinase: 126982987.
  Sphinganine 1-phosphate => Ethanolamine phosphate. Sphinganine 1-phosphate <=> Ethanolamine phosphate + Hexadecanal (R02464, EC 4.1.2.27). Catalysed by sphinganine-1-phosphate aldolase: Sply, 127007065.
  Sphinganine 1-phosphate => Sphinganine. Sphinganine 1-phosphate + H2O <=> Sphinganine + Orthophosphate (R06520, EC 3.1.3.4). Catalysed by phospholipid phosphatase: 126989701, 126995825; sphingosine-1-phosphate phosphatase 1: 126985871.
  Phytoceramide => Phytosphingosine. Phytoceramide + H2O <=> Fatty acid + Phytosphingosine (R06528, EC 3.5.1.23). Catalysed by acid ceramidase: 126995407, 126997532; neutral ceramidase: CDase.
  N-Acylsphingosine => Ceramide 1-phosphate. ATP + N-Acylsphingosine <=> ADP + Ceramide 1-phosphate (R01495, EC 2.7.1.138). Catalysed by ceramide kinase: 126987549.
  Ceramide 1-phosphate => N-Acylsphingosine. Ceramide 1-phosphate + H2O <=> N-Acylsphingosine + Orthophosphate (R06522, EC 3.1.3.4). Catalysed by phospholipid phosphatase: 126989701, 126995825; sphingosine-1-phosphate phosphatase 1: 126985871.
  Sphingomyelin => N-Acylsphingosine. Sphingomyelin + H2O <=> N-Acylsphingosine + Choline phosphate (R02541, EC 3.1.4.12). Catalysed by sphingomyelin phosphodiesterase: 126998937, 126999870, 127002782, 127009668, 127009717; sphingomyelin phosphodiesterase 2: nSMase (127005072); sphingomyelin phosphodiesterase 4: 126980506.
  N-Acylsphingosine <=> Sphingomyelin. N-Acylsphingosine + Phosphatidylcholine <=> Sphingomyelin + 1,2-Diacyl-sn-glycerol (R08969, EC 2.7.8.27). Catalysed by sphingomyelin synthase / ceramide phosphoethanolamine synthase / phosphatidylethanolamine phospholipase C: 126980855.
  N-Acylsphingosine => Ceramide phosphoethanolamine. Phosphatidylethanolamine + N-Acylsphingosine <=> Ceramide phosphoethanolamine + 1,2-Diacyl-sn-glycerol (R13541, EC 2.7.8.48). Catalysed by sphingomyelin synthase / ceramide phosphoethanolamine synthase / phosphatidylethanolamine phospholipase C: 126980855; ceramide phosphoethanolamine synthase / phosphatidylethanolamine phospholipase C: 127002841.
  Galactosylceramide => Sulfatide. 3'-Phosphoadenylyl sulfate + Galactosylceramide <=> Adenosine 3',5'-bisphosphate + Sulfatide (R04017, EC 2.8.2.11). Catalysed by galactosylceramide sulfotransferase: 126995947.
  Sulfatide => Galactosylceramide. Sulfatide + H2O <=> Galactosylceramide + Sulfate (R04856, EC 3.1.6.8). Catalysed by arylsulfatase A: 126982760, 126983483, 126983484, 126985092, 126996185.
  Digalactosylceramide => Digalactosylceramide sulfate. 3'-Phosphoadenylyl sulfate + Digalactosylceramide <=> Adenosine 3',5'-bisphosphate + Digalactosylceramide sulfate (R05105, EC 2.8.2.11). Catalysed by galactosylceramide sulfotransferase: 126995947.
  Sphingosine => N-Acylsphingosine. Acyl-CoA + Sphingosine <=> CoA + N-Acylsphingosine (R01496, EC 2.3.1.291, 2.3.1.297, 2.3.1.298). Catalysed by sphingoid base N-palmitoyltransferase: 126981082, 126981083; very-long-chain ceramide synthase / ultra-long-chain ceramide synthase: 126981078.
  Glucosylceramide => N-Acylsphingosine. Glucosylceramide + H2O <=> D-Glucose + N-Acylsphingosine (R01498, EC 3.2.1.45). Catalysed by glucosylceramidase: 126991299, 126991759, 126997840, 126998469, 127000767; non-lysosomal glucosylceramidase: 127002958.
  Lactosylceramide => Glucosylceramide. Lactosylceramide + H2O <=> Glucosylceramide + D-Galactose (R03355, EC 3.2.1.23). Catalysed by beta-galactosidase: 127004953.
  Lactosylceramide => Lactosylceramide sulfate. 3'-Phosphoadenylyl sulfate + Lactosylceramide <=> Adenosine 3',5'-bisphosphate + Lactosylceramide sulfate (R12960, EC 2.8.2.11). Catalysed by galactosylceramide sulfotransferase: 126995947.
  Lactosylceramide sulfate => Lactosylceramide. Lactosylceramide sulfate + H2O <=> Lactosylceramide + Sulfate (R12961, EC 3.1.6.8). Catalysed by arylsulfatase A: 126982760, 126983483, 126983484, 126985092, 126996185.
  Gangliotriaosylceramide-II3 sulfate => Lactosylceramide sulfate. Gangliotriaosylceramide-II3 sulfate + H2O <=> Lactosylceramide sulfate + N-Acetyl-D-galactosamine (R12963, EC 3.2.1.52). Catalysed by hexosaminidase: 126981623, 126981624, 126981725, 126984238, 126984363, 126991198, 126995477, 127001653, 127007400, 127009228.
  Sphingosine 1-phosphate => Sphingosine. Sphingosine 1-phosphate + H2O <=> Sphingosine + Orthophosphate (R06521, EC 3.1.3.4). Catalysed by phospholipid phosphatase: 126989701, 126995825; sphingosine-1-phosphate phosphatase 1: 126985871.
  Globoside => alpha-D-Galactosyl-(1->4)-beta-D-galactosyl-(1->4)-beta-D-glucosyl-(1<->1)-ceramide. alpha-D-Galactosyl-(1->4)-beta-D-galactosyl-(1->4)-beta-D-glucosyl-(1<->1)-ceramide + N-Acetyl-D-galactosamine <=> Globoside + H2O (R04184, EC 3.2.1.52). Catalysed by hexosaminidase: 126981623, 126981624, 126981725, 126984238, 126984363, 126991198, 126995477, 127001653, 127007400, 127009228.
  D-Galactosyl-N-acetyl-D-galactosaminyl-(N-acetylneuraminyl)-D-galactosyl-D-glucosylceramide => N-Acetyl-D-galactosaminyl-(N-acetylneuraminyl)-D-galactosyl-D-glucosylceramide. D-Galactosyl-N-acetyl-D-galactosaminyl-(N-acetylneuraminyl)-D-galactosyl-D-glucosylceramide + H2O <=> N-Acetyl-D-galactosaminyl-(N-acetylneuraminyl)-D-galactosyl-D-glucosylceramide + D-Galactose (R04633, EC 3.2.1.23). Catalysed by beta-galactosidase: 127004953.
  N-Acetyl-D-galactosaminyl-(N-acetylneuraminyl)-D-galactosyl-D-glucosylceramide => GM3. N-Acetyl-D-galactosaminyl-(N-acetylneuraminyl)-D-galactosyl-D-glucosylceramide + H2O <=> GM3 + N-Acetyl-D-galactosamine (R04586, EC 3.2.1.52). Catalysed by hexosaminidase: 126981623, 126981624, 126981725, 126984238, 126984363, 126991198, 126995477, 127001653, 127007400, 127009228.
  GA1 => GA2. GA1 + H2O <=> GA2 + D-Galactose (R05112, EC 3.2.1.23). Catalysed by beta-galactosidase: 127004953.
  GA2 => Lactosylceramide. GA2 + H2O <=> Lactosylceramide + N-Acetyl-D-galactosamine (R03492, EC 3.2.1.52). Catalysed by hexosaminidase: 126981623, 126981624, 126981725, 126984238, 126984363, 126991198, 126995477, 127001653, 127007400, 127009228.
  D-Glucosylsphingosine => Sphingosine. D-Glucosylsphingosine + H2O <=> D-Glucose + Sphingosine (R13178, EC 3.2.1.45). Catalysed by glucosylceramidase: 126991299, 126991759, 126997840, 126998469, 127000767; non-lysosomal glucosylceramidase: 127002958.

[Other genes on the map]
  126991866: LOW QUALITY PROTEIN: ganglioside GM2 activator-like [K12383]
  127007824: ganglioside GM2 activator-like [K12383]
  Sap-r (126995655): prosaposin-like [K12382]

[Modules complete in this genome]
  Sphingosine biosynthesis (M00099)
  Sphingosine degradation (M00100)
  Ceramide biosynthesis (M00094)
